Methionine biosynthesis in Gemmatimonadaceae bacterium strain 138

Genome GCA_030623315.1 (Other_Bacteria); 6 of 10 orthologous groups present.

- ThrA, Homoserine dehydrogenase (COG0460; EC 1.1.1.3): Strain138_000819 (WKW11564.1, 326 aa)
  (1) L-homoserine + NAD(+) = L-aspartate 4-semialdehyde + NADH + H(+). (2) L-homoserine + NADP(+) = L-aspartate 4-semialdehyde + NADPH + H(+)
- MetC, Cystathionine gamma-synthase (COG0626; EC 2.5.1.48): Strain138_000820 (WKW11565.1, 393 aa), Strain138_002011 (WKW12704.1, 385 aa), Strain138_002244 (WKW12933.1, 389 aa), Strain138_002609 (WKW13292.1, 406 aa)
  O-succinyl-L-homoserine + L-cysteine = L,L-cystathionine + succinate + H(+)
- MET2, Homoserine O-acetyltransferase (COG2021; EC 2.3.1.31): Strain138_000818 (WKW11563.1, 344 aa)
  L-homoserine + acetyl-CoA = O-acetyl-L-homoserine + CoA
- MetH1, Methionine synthase I (cobalamin-dependent), methyltransferase domain (COG0646; EC 2.1.1.13): Strain138_000361 (WKW11126.1, 1234 aa)
  (6S)-5-methyl-5,6,7,8-tetrahydrofolate + L-homocysteine = (6S)-5,6,7,8-tetrahydrofolate + L-methionine
- MetH2, Methionine synthase I, cobalamin-binding domain (COG1410; EC 2.1.1.13): Strain138_000361 (WKW11126.1, 1234 aa)
  (6S)-5-methyl-5,6,7,8-tetrahydrofolate + L-homocysteine = (6S)-5,6,7,8-tetrahydrofolate + L-methionine
- MetK, S-adenosylmethionine synthetase (COG0192; EC 2.5.1.6): Strain138_001329 (WKW12057.1, 392 aa)
  L-methionine + ATP + H2O = S-adenosyl-L-methionine + phosphate + diphosphate
Not found in this genome: MetA (COG1897), MET17 (COG2873), MetE (COG0620), MetK2 (COG1812)
